Transport, extracellular in Clostridium niameyense DSM 100441
Subsystem of AGORA2 Clostridium niameyense DSM 100441, a genome-scale metabolic model of Clostridium niameyense DSM 100441, version 2.01. It holds 102 reactions and 72 genes.

- 1,2-Diacyl-sn-glycerol (dioctadecanoyl, n-C18:0) [extracellular space] -> 1,2-Diacyl-sn-glycerol (dioctadecanoyl, n-C18:0) [cytosol]. 1,2 diacylglycerol transport (extracellular to cytoplasm, n-C18:0), no gene assigned.
- Acetaldehyde [extracellular space] <-> Acetaldehyde [cytosol]. Acetaldehyde Reversible Transport, no gene assigned. MetaNetX MNXR95212.
- N-acetyl-D-glucosamine [extracellular space] + Phosphoenolpyruvate [cytosol] -> N-acetyl-D-glucosamine 6-phosphate(2-) [cytosol] + Pyruvate [cytosol]. N-Acetyl-D-glucosamine transport via PEP:Pyr PTS (EC 2.7.1.69), encoded by BN1711_RS01385. MetaNetX MNXR81468.
- Acetate [extracellular space] <-> Acetate [cytosol]. acetate transporter, no gene assigned.
- Adenosylcobalamin [extracellular space] + ATP [cytosol] + Water [cytosol] -> Adenosylcobalamin [cytosol] + ADP [cytosol] + proton [cytosol] + hydrogenphosphate [cytosol]. Adenosylcobalamin transport via ABC system, encoded by BN1711_RS09610 or BN1711_RS09615 or BN1711_RS09620. MetaNetX MNXR79875.
- D-Alanyl-D-alanine [extracellular space] + ATP [cytosol] + Water [cytosol] -> ADP [cytosol] + D-Alanyl-D-alanine [cytosol] + proton [cytosol] + hydrogenphosphate [cytosol]. D-alanyl-D-alanine (DalaDala) transport via ABC system, encoded by BN1711_RS09905 or BN1711_RS07115 or BN1711_RS07120.
- L-alanine [extracellular space] + proton [extracellular space] -> L-alanine [cytosol] + proton [cytosol]. L-alanine transport in via proton symport, encoded by BN1711_RS09045.
- L-alanine [extracellular space] + Sodium [extracellular space] <-> L-alanine [cytosol] + Sodium [cytosol]. Alanine-Sodium symporter, encoded by BN1711_RS09045. MetaNetX MNXR637.
- Arbutin [extracellular space] + Phosphoenolpyruvate [cytosol] -> Arbutin 6-phosphate [cytosol] + Pyruvate [cytosol]. arbutin transport via PEP:Pyr PTS, encoded by BN1711_RS01385. MetaNetX MNXR27756.
- L-arginine [extracellular space] + proton [extracellular space] -> L-arginine [cytosol] + proton [cytosol]. L arginine transport in via proton symport, no gene assigned. MetaNetX MNXR786.
- L-arginine [extracellular space] + Ornithine [cytosol] <-> L-arginine [cytosol] + Ornithine [extracellular space]. Y+Lat2 Utilized Transport, encoded by BN1711_RS06955. MetaNetX MNXR30738.
- Arsenobetaine [extracellular space] + proton [extracellular space] <-> Arsenobetaine [cytosol] + proton [cytosol]. arsenobetaine transport in via proton symport, encoded by BN1711_RS09110. MetaNetX MNXR79899.
- L-aspartate [extracellular space] + proton [extracellular space] <-> L-aspartate [cytosol] + proton [cytosol]. L-aspartate reversible transport via proton symport, encoded by BN1711_RS10995 or BN1711_RS08165 or BN1711_RS08215. MetaNetX MNXR873.
- ATP [cytosol] + Biotin [extracellular space] + Water [cytosol] -> ADP [cytosol] + Biotin [cytosol] + proton [cytosol] + hydrogenphosphate [cytosol]. Biotin transport via ABC system, encoded by BN1711_RS08460 or BN1711_RS08435. MetaNetX MNXR27598.
- ATP [cytosol] + butanesulfonate [extracellular space] + Water [cytosol] -> ADP [cytosol] + butanesulfonate [cytosol] + proton [cytosol] + hydrogenphosphate [cytosol]. butanesulfonate transport via ABC system, encoded by BN1711_RS03960 and BN1711_RS08350. MetaNetX MNXR55116.
- Benzamide [extracellular space] + proton [extracellular space] <-> Benzamide [cytosol] + proton [cytosol]. Benzamide transport via proton symport, no gene assigned.
- benzoate [cytosol] -> benzoate [extracellular space]. beta-glucuronidase reaction product export Benzoate, no gene assigned.
- 1,5-Diaminopentane [cytosol] + proton [extracellular space] + L-lysine [extracellular space] <-> 1,5-Diaminopentane [extracellular space] + proton [cytosol] + L-lysine [cytosol]. Lysine/Cadaverine antiporter, encoded by BN1711_RS10120 or BN1711_RS10115 or BN1711_RS07015. MetaNetX MNXR1040.
- calcium(2+) [extracellular space] + proton [cytosol] -> calcium(2+) [cytosol] + proton [extracellular space]. Calcium transport via proton antiport, irreversible, no gene assigned. MetaNetX MNXR1036.
- ATP [cytosol] + Cob(I)alamin [extracellular space] + Water [cytosol] -> ADP [cytosol] + Cob(I)alamin [cytosol] + proton [cytosol] + hydrogenphosphate [cytosol]. Cob(1)alamin transport via ABC system (EC 3.6.3.33), encoded by BN1711_RS09610 or BN1711_RS09615 or BN1711_RS09620. MetaNetX MNXR81871.
- ATP [cytosol] + Cadmium [cytosol] + Water [cytosol] -> ADP [cytosol] + Cadmium [extracellular space] + proton [cytosol] + hydrogenphosphate [cytosol]. cadmium transport out via ABC system (EC 3.6.3.3, 3.6.3.46), encoded by BN1711_RS04265 or BN1711_RS10255. MetaNetX MNXR19981.
- ATP [cytosol] + L-cysteinylglycine [extracellular space] + Water [cytosol] -> ADP [cytosol] + L-cysteinylglycine [cytosol] + proton [cytosol] + hydrogenphosphate [cytosol]. L-cysteinylglycine transport via ABC system, encoded by BN1711_RS09905 or BN1711_RS07115 or BN1711_RS07120. MetaNetX MNXR1130.
- 2 Chloride [extracellular space] + proton [cytosol] <-> 2 Chloride [cytosol] + proton [extracellular space]. Chloride/proton antiport, encoded by BN1711_RS11950.
- Carbon dioxide [extracellular space] <-> Carbon dioxide [cytosol]. CO2 Transporter via Diffusion, no gene assigned. MetaNetX MNXR96810.
- chromate [cytosol] + proton [extracellular space] <-> chromate [extracellular space] + proton [cytosol]. chromate transport out via proton antiport, encoded by BN1711_RS10090 or BN1711_RS10095. MetaNetX MNXR79905.
- D-alanine [extracellular space] + proton [extracellular space] <-> D-alanine [cytosol] + proton [cytosol]. D-Alanine Transport via Proton Symport, encoded by BN1711_RS09045. MetaNetX MNXR97135.
- proton [extracellular space] + D-lactate [extracellular space] <-> proton [cytosol] + D-lactate [cytosol]. D-Lactate Transport via Proton Symport, no gene assigned. MetaNetX MNXR97838.
- ATP [cytosol] + Erythritol [extracellular space] + Water [cytosol] -> ADP [cytosol] + Erythritol [cytosol] + proton [cytosol] + hydrogenphosphate [cytosol]. Erythritol transport via ABC system, no gene assigned.
- ATP [cytosol] + ethanesulfonate [extracellular space] + Water [cytosol] -> ADP [cytosol] + ethanesulfonate [cytosol] + proton [cytosol] + hydrogenphosphate [cytosol]. ethanesulfonate transport via ABC system, encoded by BN1711_RS08350 and BN1711_RS03960. MetaNetX MNXR68817.
- Ethanol [extracellular space] + proton [extracellular space] <-> Ethanol [cytosol] + proton [cytosol]. ethanol reversible transport via proton symport, no gene assigned.
- Fe2+ [extracellular space] -> Fe2+ [cytosol]. Transport of Iron (Fe2+), encoded by BN1711_RS10860. MetaNetX MNXR99505.
- ATP [cytosol] + Fe3+ [extracellular space] + Water [cytosol] -> ADP [cytosol] + Fe3+ [cytosol] + proton [cytosol] + hydrogenphosphate [cytosol]. iron (III) transport via ABC system (EC 3.6.3.30), no gene assigned. MetaNetX MNXR2227.
- Folate [extracellular space] + proton [extracellular space] <-> Folate [cytosol] + proton [cytosol]. Folate Transport via Proton Symport, no gene assigned. MetaNetX MNXR99612.
- Formate [extracellular space] <-> Formate [cytosol]. formate transport via diffusion, no gene assigned.
- D-Fructose [extracellular space] + Phosphoenolpyruvate [cytosol] -> D-Fructose 1-phosphate [cytosol] + Pyruvate [cytosol]. D-fructose transport via PEP:Pyr PTS, encoded by BN1711_RS01385 or BN1711_RS04000 or BN1711_RS04000 or BN1711_RS04000. MetaNetX MNXR82881.
- galactitol [extracellular space] + Phosphoenolpyruvate [cytosol] -> Galactitol 1-phosphate [cytosol] + Pyruvate [cytosol]. Galactitol transport via PEP:Pyr PTS, encoded by BN1711_RS01385. MetaNetX MNXR2532.
- D-Glucosamine [extracellular space] + Phosphoenolpyruvate [cytosol] -> D-Glucosamine 6-phosphate [cytosol] + Pyruvate [cytosol]. D-glucosamine transport via PEP:Pyr PTS, encoded by BN1711_RS01385. MetaNetX MNXR2545.
- D-gluconate [extracellular space] + proton [extracellular space] <-> D-gluconate [cytosol] + proton [cytosol]. D-gluconate transport via proton symport, reversible, no gene assigned. MetaNetX MNXR2667.
- ATP [cytosol] + D-glucose [extracellular space] + Water [cytosol] -> ADP [cytosol] + D-glucose [cytosol] + proton [cytosol] + hydrogenphosphate [cytosol]. D-glucose transport via ABC system (EC 3.6.3.17), no gene assigned. MetaNetX MNXR93922.
- D-glucose [extracellular space] + Phosphoenolpyruvate [cytosol] -> D-Glucose 6-phosphate [cytosol] + Pyruvate [cytosol]. D-glucose transport via PEP:Pyr PTS, encoded by BN1711_RS01385 or (BN1711_RS04330 or BN1711_RS08610) or (BN1711_RS08610 or BN1711_RS04330) or BN1711_RS05715 or (BN1711_RS08610 or BN1711_RS04330). MetaNetX MNXR93928.
- L-glutamate [extracellular space] + proton [extracellular space] <-> L-glutamate [cytosol] + proton [cytosol]. L-glutamate transport via proton symport, reversible, encoded by BN1711_RS08215 or BN1711_RS08165 or BN1711_RS10995. MetaNetX MNXR31615.
- glycine betaine [extracellular space] + proton [extracellular space] <-> glycine betaine [cytosol] + proton [cytosol]. Glycine betaine transport via proton symport, reversible, encoded by BN1711_RS09110. MetaNetX MNXR2745.
- ATP [cytosol] + Gly-Cys [extracellular space] + Water [cytosol] -> ADP [cytosol] + Gly-Cys [cytosol] + proton [cytosol] + hydrogenphosphate [cytosol]. Gly-Cys ABC transporter, encoded by (BN1711_RS02775 or BN1711_RS08505) or (BN1711_RS08500 or BN1711_RS02780). MetaNetX MNXR29608.
- Glycerol [cytosol] <-> Glycerol [extracellular space]. Glycerol Transport via Channel, encoded by BN1711_RS04120 or BN1711_RS07730. MetaNetX MNXR100343.
- Glycine [extracellular space] + Sodium [extracellular space] <-> Glycine [cytosol] + Sodium [cytosol]. glycine reversible transport via sodium symport, encoded by BN1711_RS09400. MetaNetX MNXR2779.
- Water [extracellular space] <-> Water [cytosol]. H2O Transport via Diffusion, no gene assigned. MetaNetX MNXR98641.
- ATP [cytosol] + Water [cytosol] + Protoheme [extracellular space] -> ADP [cytosol] + proton [cytosol] + Protoheme [cytosol] + hydrogenphosphate [cytosol]. Heme transport via ABC system (EC 3.6.3.41), no gene assigned. MetaNetX MNXR76153.
- ATP [cytosol] + Water [cytosol] + hexanesulfonate [extracellular space] -> ADP [cytosol] + proton [cytosol] + hexanesulfonate [cytosol] + hydrogenphosphate [cytosol]. hexanesulfonate transport via ABC system, encoded by BN1711_RS03960 and BN1711_RS08350. MetaNetX MNXR79916.
- ATP [cytosol] + Water [cytosol] + Hg2+ [cytosol] -> ADP [cytosol] + proton [cytosol] + Hg2+ [extracellular space] + hydrogenphosphate [cytosol]. Mercury (Hg+2) ABC transporter, encoded by BN1711_RS04265 or BN1711_RS10255. MetaNetX MNXR2956.
- proton [extracellular space] + L-histidine [extracellular space] <-> proton [cytosol] + L-histidine [cytosol]. L-histidine reversible transport via proton symport, no gene assigned. MetaNetX MNXR2972.
- Hypoxanthine [extracellular space] <-> Hypoxanthine [cytosol]. Hypoxanthine Transport, encoded by BN1711_RS07010. MetaNetX MNXR100749.
- proton [extracellular space] + L-isoleucine [extracellular space] <-> proton [cytosol] + L-isoleucine [cytosol]. L-isoleucine reversible transport via proton symport, no gene assigned. MetaNetX MNXR3095.
- ATP [cytosol] + Water [cytosol] + Isethionic acid [extracellular space] -> ADP [cytosol] + proton [cytosol] + Isethionic acid [cytosol] + hydrogenphosphate [cytosol]. isethionate transport via ABC system, encoded by BN1711_RS03960 and BN1711_RS08350. MetaNetX MNXR3136.
- potassium [extracellular space] <-> potassium [cytosol]. potassium transport via uniport reversible (facilitated diffusion), no gene assigned. MetaNetX MNXR3189.
- proton [extracellular space] + potassium [extracellular space] -> proton [cytosol] + potassium [cytosol]. potassium irreversible transport  via proton symport, encoded by BN1711_RS08405 or BN1711_RS08410.
- L-cysteate(1-) [extracellular space] + ATP [cytosol] + Water [cytosol] -> L-cysteate(1-) [cytosol] + ADP [cytosol] + proton [cytosol] + hydrogenphosphate [cytosol]. L-cysteate transport via ABC system, encoded by BN1711_RS08350 and BN1711_RS03960. MetaNetX MNXR27800.
- proton [extracellular space] + L-leucine [extracellular space] <-> proton [cytosol] + L-leucine [cytosol]. L-leucine reversible transport via proton symport, no gene assigned. MetaNetX MNXR3223.
- ATP [cytosol] + Water [cytosol] + Maltose [extracellular space] -> ADP [cytosol] + proton [cytosol] + Maltose [cytosol] + hydrogenphosphate [cytosol]. maltose transport via ABC system (EC 3.6.3.19), encoded by BN1711_RS09365. MetaNetX MNXR3403.
- Maltose [extracellular space] + Phosphoenolpyruvate [cytosol] -> Maltose 6-phosphate [cytosol] + Pyruvate [cytosol]. maltose transport via PEP:Pyr PTS, encoded by BN1711_RS01385. MetaNetX MNXR3404.
- ATP [cytosol] + Water [cytosol] + D-Mannose [extracellular space] -> ADP [cytosol] + proton [cytosol] + D-Mannose [cytosol] + hydrogenphosphate [cytosol]. mannose transport via ABC transporter, no gene assigned.
- D-Mannose [extracellular space] + Phosphoenolpyruvate [cytosol] -> D-Mannose 6-phosphate [cytosol] + Pyruvate [cytosol]. D-mannose transport via PEP:Pyr PTS, encoded by BN1711_RS01385. MetaNetX MNXR3429.
- proton [extracellular space] + L-methionine [extracellular space] <-> proton [cytosol] + L-methionine [cytosol]. L-methionine reversible transport via proton symport, no gene assigned.
- D-Mannitol [extracellular space] + Phosphoenolpyruvate [cytosol] -> D-Mannitol 1-phosphate [cytosol] + Pyruvate [cytosol]. mannitol transport via PEP:Pyr PTS, encoded by BN1711_RS01385 or BN1711_RS01530 or BN1711_RS01530. MetaNetX MNXR38088.
- proton [extracellular space] + Mn2+ [extracellular space] -> proton [cytosol] + Mn2+ [cytosol]. manganese transport in via proton symport, no gene assigned. MetaNetX MNXR69476.
- ATP [cytosol] + Water [cytosol] + 3-(n-Morpholino)Propanesulfonic Acid [extracellular space] -> ADP [cytosol] + proton [cytosol] + 3-(n-Morpholino)Propanesulfonic Acid [cytosol] + hydrogenphosphate [cytosol]. MOPS transport via ABC system, encoded by BN1711_RS08350 and BN1711_RS03960. MetaNetX MNXR79918.
- ATP [cytosol] + Water [cytosol] + methanesulfonate [extracellular space] -> ADP [cytosol] + proton [cytosol] + methanesulfonate [cytosol] + hydrogenphosphate [cytosol]. methanesulfonate transport via ABC system (periplasm), encoded by BN1711_RS03960 and BN1711_RS08350. MetaNetX MNXR3635.
- Nicotinate [extracellular space] -> Nicotinate [cytosol]. Uptake of Nicotinic Acid, no gene assigned. MetaNetX MNXR3743.
- proton [extracellular space] + Sodium [cytosol] <-> proton [cytosol] + Sodium [extracellular space]. Sodium Proton Antiporter (H:Na Is 1:1), encoded by BN1711_RS10785 or BN1711_RS10475 or BN1711_RS10475 or BN1711_RS04225 or BN1711_RS07430. MetaNetX MNXR101803.
- Ammonium [extracellular space] <-> Ammonium [cytosol]. Transport of Ammonium ion (EC 3.2.1.18), no gene assigned. MetaNetX MNXR82602.
- O2 [extracellular space] -> O2 [cytosol]. O2 transport in via diffusion, no gene assigned.
- ATP [cytosol] + Water [cytosol] + Lead [cytosol] -> ADP [cytosol] + proton [cytosol] + Lead [extracellular space] + hydrogenphosphate [cytosol]. Lead (Pb+2) ABC transporter, encoded by BN1711_RS04265 or BN1711_RS10255. MetaNetX MNXR94339.
- proton [extracellular space] + L-phenylalanine [extracellular space] <-> proton [cytosol] + L-phenylalanine [cytosol]. L-phenylalanine reversible transport via proton symport, no gene assigned. MetaNetX MNXR29122.
- ATP [cytosol] + Water [cytosol] + hydrogenphosphate [extracellular space] -> ADP [cytosol] + proton [cytosol] + 2 hydrogenphosphate [cytosol]. phosphate transport via ABC system (EC 3.6.3.27), encoded by BN1711_RS05140 or BN1711_RS10655 or (BN1711_RS08975 or BN1711_RS08720 or BN1711_RS07340 or BN1711_RS08390 or BN1711_RS09790 or BN1711_RS02825 or BN1711_RS08820) or BN1711_RS10660 or BN1711_RS10665 or BN1711_RS10670. MetaNetX MNXR4293.
- 3 Sodium [extracellular space] + hydrogenphosphate [extracellular space] -> 3 Sodium [cytosol] + hydrogenphosphate [cytosol]. PIt7ir, encoded by BN1711_RS01355.
- proton [extracellular space] + (R)-Pantothenate [extracellular space] <-> proton [cytosol] + (R)-Pantothenate [cytosol]. Pantothenate reversible transport via proton symport, no gene assigned. MetaNetX MNXR4363.
- proton [extracellular space] + Putrescine [extracellular space] -> proton [cytosol] + Putrescine [cytosol]. putrescine transport in via proton symport, no gene assigned. MetaNetX MNXR4520.
- proton [extracellular space] + Riboflavin [extracellular space] <-> proton [cytosol] + Riboflavin [cytosol]. riboflavin transport in via proton symport reversible, encoded by BN1711_RS11530. MetaNetX MNXR4624.
- Phosphoenolpyruvate [cytosol] + Salicin [extracellular space] -> Pyruvate [cytosol] + Salicin 6-phosphate [cytosol]. salicin transport via PEP:Pyr PTS, encoded by BN1711_RS01385. MetaNetX MNXR55898.
- Phosphoenolpyruvate [cytosol] + D-glucitol [extracellular space] -> Pyruvate [cytosol] + D-Sorbitol 6-phosphate [cytosol]. D sorbitol transport via PEPPyr PTS, encoded by BN1711_RS01385 or BN1711_RS01500 or BN1711_RS01505 or BN1711_RS01495 or BN1711_RS01500. MetaNetX MNXR4785.
- proton [extracellular space] + L-serine [extracellular space] <-> proton [cytosol] + L-serine [cytosol]. L-serine reversible transport via proton symport, no gene assigned. MetaNetX MNXR104352.
- proton [extracellular space] + sulfate [extracellular space] <-> proton [cytosol] + sulfate [cytosol]. sulfate transport in via proton symport, no gene assigned. MetaNetX MNXR4870.
- ATP [cytosol] + Water [cytosol] + Spermidine [extracellular space] -> ADP [cytosol] + proton [cytosol] + hydrogenphosphate [cytosol] + Spermidine [cytosol]. spermidine transport via ABC system (EC 3.6.3.31), no gene assigned. MetaNetX MNXR29075.
- Succinate [cytosol] <-> Succinate [extracellular space]. Succinate transport via diffusion, no gene assigned.
- Phosphoenolpyruvate [cytosol] + Sucrose [extracellular space] -> Pyruvate [cytosol] + Sucrose 6-phosphate [cytosol]. sucrose transport via PEP:Pyr PTS (EC 2.7.1.69), encoded by BN1711_RS01385. MetaNetX MNXR4963.
- ATP [cytosol] + Water [cytosol] + sulfoacetate [extracellular space] -> ADP [cytosol] + proton [cytosol] + hydrogenphosphate [cytosol] + sulfoacetate [cytosol]. sulfoacetate transport via ABC system, encoded by BN1711_RS03960 and BN1711_RS08350. MetaNetX MNXR4964.
- ATP [cytosol] + Water [cytosol] + Taurine [extracellular space] -> ADP [cytosol] + proton [cytosol] + hydrogenphosphate [cytosol] + Taurine [cytosol]. taurine transport via ABC system (EC 3.6.3.36), encoded by BN1711_RS03960 and BN1711_RS08350. MetaNetX MNXR4988.
- proton [extracellular space] + Thymidine [extracellular space] <-> proton [cytosol] + Thymidine [cytosol]. Thymidine Transport in via Proton Symport Reversible, no gene assigned. MetaNetX MNXR5042.
- proton [cytosol] + Thiamin [extracellular space] <-> proton [extracellular space] + Thiamin [cytosol]. Thiamine Transport in via Proton Antiport, no gene assigned. MetaNetX MNXR104829.
- proton [extracellular space] + L-threonine [extracellular space] <-> proton [cytosol] + L-threonine [cytosol]. L-threonine reversible transport via proton symport, no gene assigned. MetaNetX MNXR5067.
- Phosphoenolpyruvate [cytosol] + Trehalose [extracellular space] -> Pyruvate [cytosol] + alpha,alpha-Trehalose 6-phosphate [cytosol]. trehalose transport via PEP:Pyr PTS (EC 2.7.1.69), encoded by BN1711_RS01385. MetaNetX MNXR5126.
- proton [extracellular space] + L-tryptophan [extracellular space] <-> proton [cytosol] + L-tryptophan [cytosol]. L-tryptophan reversible transport via proton symport, encoded by BN1711_RS03770. MetaNetX MNXR5145.
- proton [extracellular space] + uracil [extracellular space] -> proton [cytosol] + uracil [cytosol]. uracil transport in via proton symport, encoded by BN1711_RS08005 or BN1711_RS10980 or BN1711_RS08005.
- proton [extracellular space] + L-valine [extracellular space] <-> proton [cytosol] + L-valine [cytosol]. L-valine reversible transport via proton symport, no gene assigned. MetaNetX MNXR5323.
- proton [extracellular space] + Xanthine [extracellular space] -> proton [cytosol] + Xanthine [cytosol]. xanthine transport in via proton symport, encoded by BN1711_RS10980.
- ATP [cytosol] + Water [cytosol] + Zinc [extracellular space] -> ADP [cytosol] + proton [cytosol] + hydrogenphosphate [cytosol] + Zinc [cytosol]. zinc transport via ABC system (EC 3.6.3.5), encoded by BN1711_RS08485 or (BN1711_RS08480 or BN1711_RS01995) or BN1711_RS08490. MetaNetX MNXR5385.
- L-glutamate [extracellular space] + Sodium [extracellular space] -> L-glutamate [cytosol] + Sodium [cytosol]. Major Facilitator (Mfs) Tcdb:2.A.18.6.3, encoded by BN1711_RS10995 or BN1711_RS08165 or BN1711_RS08215.
- Co2+ [cytosol] <-> Co2+ [extracellular space]. cobalt transport in/out via permease (no H+), encoded by BN1711_RS12125. MetaNetX MNXR82021.
- ATP [cytosol] + Co2+ [extracellular space] + Water [cytosol] -> ADP [cytosol] + Co2+ [cytosol] + proton [cytosol] + hydrogenphosphate [cytosol]. Cobalt transport via ABC system, encoded by BN1711_RS09730. MetaNetX MNXR82019.
- ATP [cytosol] + Cu2+ [extracellular space] + Water [cytosol] -> ADP [cytosol] + Cu2+ [cytosol] + proton [cytosol] + hydrogenphosphate [cytosol]. Copper transport via ABC system (EC 3.6.3.4), encoded by BN1711_RS10255 or BN1711_RS04265. MetaNetX MNXR19990.
- ATP [cytosol] + Cu2+ [cytosol] + Water [cytosol] -> ADP [cytosol] + Cu2+ [extracellular space] + proton [cytosol] + hydrogenphosphate [cytosol]. Copper export via ATPase (EC 3.6.3, 3.6.3.4), encoded by BN1711_RS10255 or BN1711_RS04265. MetaNetX MNXR19990.
- ATP [cytosol] + Water [cytosol] + magnesium [extracellular space] -> ADP [cytosol] + proton [cytosol] + magnesium [cytosol] + hydrogenphosphate [cytosol]. magnesium transport via ABC system (EC 3.6.3.2), no gene assigned. MetaNetX MNXR3513.
- magnesium [cytosol] <-> magnesium [extracellular space]. magnesium transport in/out via permease (no H+), encoded by BN1711_RS12125. MetaNetX MNXR3516.

Genes: BN1711_RS01385, BN1711_RS09610, BN1711_RS09615, BN1711_RS09620, BN1711_RS09905, BN1711_RS07115, BN1711_RS07120, BN1711_RS09045, BN1711_RS09110, BN1711_RS10995, BN1711_RS08165, BN1711_RS08215, BN1711_RS08460, BN1711_RS08435, BN1711_RS03960, BN1711_RS08350, BN1711_RS10120, BN1711_RS10115, BN1711_RS07015, BN1711_RS04265, BN1711_RS10255, BN1711_RS11950, BN1711_RS12125, BN1711_RS10090, BN1711_RS10095, BN1711_RS09730, BN1711_RS10860, BN1711_RS04000, BN1711_RS04330, BN1711_RS08610, BN1711_RS05715, BN1711_RS02775, BN1711_RS08505, BN1711_RS08500, BN1711_RS02780, BN1711_RS04120, BN1711_RS07730, BN1711_RS09400, BN1711_RS07010, BN1711_RS08405, BN1711_RS08410, BN1711_RS09365, BN1711_RS01530, BN1711_RS10785, BN1711_RS10475, BN1711_RS04225, BN1711_RS07430, BN1711_RS05140, BN1711_RS10655, BN1711_RS08975, BN1711_RS08720, BN1711_RS07340, BN1711_RS08390, BN1711_RS09790, BN1711_RS02825, BN1711_RS08820, BN1711_RS10660, BN1711_RS10665, BN1711_RS10670, BN1711_RS01355, BN1711_RS11530, BN1711_RS01500, BN1711_RS01505, BN1711_RS01495, BN1711_RS03770, BN1711_RS08005, BN1711_RS10980, BN1711_RS08485, BN1711_RS08480, BN1711_RS01995, BN1711_RS08490, BN1711_RS06955